Organism: Medicago truncatula
Source: MapMan bin assignment (PLAZA 5.0)

Genes assigned to this bin (1):
- Medtr2g035830

MapMan bin: Lipid metabolism > lipid trafficking > endoplasmic reticulum-plastid lipid transfer > lipid trafficking cofactor (TGD4)
Identifier: 5.8.2.3
Parent bin: Lipid metabolism > lipid trafficking > endoplasmic reticulum-plastid lipid transfer
